Organism: Lactuca sativa
Source: MapMan bin assignment (PLAZA 5.0)

Genes assigned to this bin (6):
Lsat_1_v5_gn_1_130161, Lsat_1_v5_gn_3_22060, Lsat_1_v5_gn_4_134440, Lsat_1_v5_gn_4_63920, Lsat_1_v5_gn_4_87100, Lsat_1_v5_gn_6_77201

MapMan bin: Cell cycle organisation > mitosis and meiosis > sister chromatid separation > cohesin establishment > cohesin cofactor (PDS5)
Identifier: 13.3.4.3.2
Parent bin: Cell cycle organisation > mitosis and meiosis > sister chromatid separation > cohesin establishment
